Ush1c
Organism: Mus musculus (translated from human by orthology)
Identifier: E9QMN1

Regulation collected from pathway and interaction resources:
Ush1c acts on Ush1c [DOMINO, HINT, HPRD, PDZBase; PMID 12407180, 26812017, 12485990]
Binding partners, no direction known: Anks4b [HINT, HPRD, HuRI; PMID 15461667, 33961781]; Cdh23 [DIP, ELM, HINT, HPRD, LMPID, Lit-BM-17, SPIKE; PMID 19297620, 12407180, 12485990, 12588794, 22879593, 15590703, 16713569]; Myo7a [HINT, HPRD, SPIKE; PMID 12485990, 28660889, 12588794, 16713569, 17567809]; Pcdh15 [SPIKE; PMID 15590703]; Qki [HPRD, SPIKE; PMID 16713569]